Sucrose metabolism in Solobacterium moorei F0204

Class: Glycan biosynthesis. Proteins placed by automatic annotation (unreviewed entries).

Other members. Genes: HMPREF9430_00403 (E7MLB2)
